EIF5A hypusination in Vulpes vulpes

Class: Protein modification. Proteins placed by automatic annotation (unreviewed entries).

Member: deoxyhypusine monooxygenase (EC 1.14.99.29). Genes: DOHH (A0A3Q7TCZ3)
  [eIF5A protein]-deoxyhypusine + AH2 + O2 = [eIF5A protein]-hypusine + A + H2O [RHEA:14101]
